Lipoprotein biosynthesis (signal peptide cleavage) in Pararhodobacter marinus

Class: Protein modification. Proteins placed by automatic annotation (unreviewed entries).

Other members. Genes: lspA (C4N9_19615, A0A2U2C540), lspA (C4N9_01105, A0A2U2CIF1)
